Cell cycle organisation > DNA replication > initiation > GINS DNA replication fork maintenance complex > component PSF3
Solanum lycopersicum, MapMan bin assignment (PLAZA 5.0)

Identifier: 13.2.2.5.3
Parent bin: Cell cycle organisation > DNA replication > initiation > GINS DNA replication fork maintenance complex

Genes assigned to this bin (1):
- LOC101265731 (DNA replication complex GINS protein PSF3-like)
